A KEGG organism pathway
Organism: Streptantibioticus cattleyicolor NRRL 8057 = DSM 46488 (Prokaryotes > Bacteria > Actinomycetota > Streptantibioticus)
The steps and any description are KEGG's general ones. This genome's genes are matched to them by orthology.

## Genes
  SCAT_1027: DNA polymerase III subunit epsilon [K02342; EC 2.7.7.7]
  SCAT_3423: DNA polymerase III epsilon subunit-like 3'-5' exonuclease (fragment) [K02342; EC 2.7.7.7]
  SCAT_4718: DNA polymerase III subunit epsilon [K02342; EC 2.7.7.7]
  dnaQ (SCAT_5289): putative DNA polymerase III epsilon subunit [K02342; EC 2.7.7.7]
  dnaE (SCAT_1183): DNA polymerase III subunit alpha [K02337; EC 2.7.7.7]
  dnaZ (SCAT_2949): DNA polymerase III subunit gamma [K02343; EC 2.7.7.7]
  SCAT_2855: DNA polymerase III subunit delta [K02341; EC 2.7.7.7]
  SCAT_1607: putative DNA-binding protein [K02340; EC 2.7.7.7]
  dnaN (SCAT_3116): DNA polymerase III subunit beta [K02338; EC 2.7.7.7]
  SCAT_3150: Primary replicative DNA helicase (fragment) [K02314; EC 5.6.2.3]
  dnaG (SCAT_1533): DNA primase [K02316; EC 2.7.7.101]
  ssb (SCAT_0619): Single-stranded DNA-binding protein 2 [K03111]
  ssb (SCAT_1789): Single-stranded DNA-binding protein 2 [K03111]
  ssbA (SCAT_3146): single-strand DNA-binding protein [K03111]
  SCAT_1387: conserved protein of unknown function [K22316; EC 3.1.26.4, 3.1.3.73]
  rnhB (SCAT_4590): Ribonuclease HII [K03470; EC 3.1.26.4]
  polA (SCAT_1135): DNA polymerase I [K02335; EC 2.7.7.7]
  ligA (SCAT_4325): DNA ligase [K01972; EC 6.5.1.2]

The pathway described above: DNA replication - Streptantibioticus cattleyicolor NRRL 8057 = DSM 46488
KEGG pathway sct03030
Class: Genetic Information Processing > Replication and repair
